MapMan bin: External stimuli response > symbiont > symbiosis signalling pathway > symbiosis factor (VAPYRIN)
Species: Pisum sativum
Database: MapMan bin assignment (PLAZA 5.0)
Identifier: 26.10.1.10
Parent bin: External stimuli response > symbiont > symbiosis signalling pathway

Genes assigned to this bin (1):
- Psat1g090680
